Pathway: Benzoate degradation - Pseudoduganella umbonata
KEGG pathway mum00362
Organism: Pseudoduganella umbonata (Prokaryotes > Bacteria > Betaproteobacteria > Pseudoduganella)
The steps and any description are KEGG's general ones. This genome's genes are matched to them by orthology.
Class: Metabolism > Xenobiotics biodegradation and metabolism

## Catechol ortho-cleavage, catechol => 3-oxoadipate (module M00568, complete in this genome)
1. Catechol => cis,cis-Muconate. Catechol + Oxygen <=> cis,cis-Muconate (R00817, EC 1.13.11.1). Catalysed by catechol 1,2-dioxygenase: catA (FCL38_01200).
2. cis,cis-Muconate <=> (S)-5-Oxo-2,5-dihydrofuran-2-acetate (R06989, EC 5.5.1.1). Catalysed by muconate cycloisomerase: FCL38_01190.
3. (S)-5-Oxo-2,5-dihydrofuran-2-acetate <=> 2-Oxo-2,3-dihydrofuran-5-acetate (R06990, EC 5.3.3.4). Catalysed by muconolactone D-isomerase: catC (FCL38_01195).
4. 2-Oxo-2,3-dihydrofuran-5-acetate => 3-Oxoadipate. 2-Oxo-2,3-dihydrofuran-5-acetate + H2O <=> 3-Oxoadipate (R02991, EC 3.1.1.24). Catalysed by 3-oxoadipate enol-lactonase: pcaD (FCL38_01225), FCL38_02395.

## Further reactions
  Cyclohexane-1-carboxylate => trans-4-Hydroxycyclohexanecarboxylate. Cyclohexane-1-carboxylate + 2 Reduced ferredoxin + Oxygen + 2 H+ <=> trans-4-Hydroxycyclohexanecarboxylate + 2 Oxidized ferredoxin + H2O (R13327, EC 1.14.15.40). Catalysed by 3-phenylpropionate/trans-cinnamate dioxygenase ferredoxin reductase component: FCL38_05600; ferredoxin, 2Fe-2S: fdx (FCL38_12340).
  2-Hydroxymuconate <=> gamma-Oxalocrotonate (R03966, EC 5.3.2.6). Catalysed by 4-oxalocrotonate tautomerase: FCL38_06175.
  3-Oxoadipyl-CoA => Succinyl-CoA + Acetyl-CoA. Succinyl-CoA + Acetyl-CoA <=> CoA + 3-Oxoadipyl-CoA (R00829, EC 2.3.1.16, 2.3.1.174). Catalysed by acetyl-CoA acyltransferase: FCL38_05565, FCL38_23235; 3-oxoadipyl-CoA thiolase: pcaF (FCL38_02350).
  3,4-Dihydroxybenzoate => 3-Carboxy-cis,cis-muconate. 3,4-Dihydroxybenzoate + Oxygen <=> 3-Carboxy-cis,cis-muconate (R01631, EC 1.13.11.3). Catalysed by protocatechuate 3,4-dioxygenase, alpha subunit: FCL38_02405; protocatechuate 3,4-dioxygenase, beta subunit: pcaH (FCL38_02410).
  3-Carboxy-cis,cis-muconate => 2-Carboxy-2,5-dihydro-5-oxofuran-2-acetate. 2-Carboxy-2,5-dihydro-5-oxofuran-2-acetate <=> 3-Carboxy-cis,cis-muconate (R03307, EC 5.5.1.2). Catalysed by 3-carboxy-cis,cis-muconate cycloisomerase: pcaB (FCL38_02400).
  2-Carboxy-2,5-dihydro-5-oxofuran-2-acetate <=> 2-Oxo-2,3-dihydrofuran-5-acetate. 2-Carboxy-2,5-dihydro-5-oxofuran-2-acetate <=> 2-Oxo-2,3-dihydrofuran-5-acetate + CO2 (R03470, EC 4.1.1.44). Catalysed by 4-carboxymuconolactone decarboxylase: FCL38_30390.
  Parapyruvate => Pyruvate. Parapyruvate <=> 2 Pyruvate (R00008, EC 4.1.3.17). Catalysed by 4-hydroxy-4-methyl-2-oxoglutarate aldolase: ligK (FCL38_23515).
  4-Hydroxybenzoate <=> 3,4-Dihydroxybenzoate. 4-Hydroxybenzoate + Oxygen + NADPH + H+ <=> 3,4-Dihydroxybenzoate + NADP+ + H2O (R01298, EC 1.14.13.2). Catalysed by p-hydroxybenzoate 3-monooxygenase: FCL38_02440.
  3-Hydroxypimeloyl-CoA => 3-Oxopimeloyl-CoA. 3-Hydroxypimeloyl-CoA + NAD+ <=> 3-Oxopimeloyl-CoA + NADH + H+ (R05305, EC 1.1.1.35). Catalysed by 3-hydroxyacyl-CoA dehydrogenase: FCL38_06355, FCL38_23230.
  3-Oxopimeloyl-CoA => Glutaryl-CoA. 3-Oxopimeloyl-CoA + CoA <=> Glutaryl-CoA + Acetyl-CoA (R05586, EC 2.3.1.16). Catalysed by acetyl-CoA acyltransferase: FCL38_05565, FCL38_23235.
  Glutaryl-CoA => Crotonoyl-CoA. Glutaryl-CoA + Electron-transferring flavoprotein <=> Crotonoyl-CoA + Reduced electron-transferring flavoprotein + CO2 (R02488, EC 1.3.8.6). Catalysed by glutaryl-CoA dehydrogenase: FCL38_07265.
  (S)-3-Hydroxybutanoyl-CoA => Acetoacetyl-CoA. (S)-3-Hydroxybutanoyl-CoA + NADP+ <=> Acetoacetyl-CoA + NADPH + H+ (R01976, EC 1.1.1.157). Catalysed by 3-hydroxybutyryl-CoA dehydrogenase: FCL38_05570, FCL38_08300, paaC (FCL38_16710).
  Acetoacetyl-CoA => Acetyl-CoA. 2 Acetyl-CoA <=> CoA + Acetoacetyl-CoA (R00238, EC 2.3.1.16, 2.3.1.9). Catalysed by acetyl-CoA C-acetyltransferase: FCL38_00830, FCL38_05800, FCL38_19940, FCL38_21465; acetyl-CoA acyltransferase: FCL38_05565, FCL38_23235.
  (1E)-4-Oxobut-1-ene-1,2,4-tricarboxylate => 4-Carboxy-4-hydroxy-2-oxoadipate. 4-Carboxy-4-hydroxy-2-oxoadipate <=> (1E)-4-Oxobut-1-ene-1,2,4-tricarboxylate + H2O (R04478, EC 4.2.1.83). Catalysed by 4-oxalmesaconate hydratase: FCL38_23510.
  4-Carboxy-4-hydroxy-2-oxoadipate <=> Oxaloacetate + Pyruvate (R00350, EC 4.1.3.17). Catalysed by 4-hydroxy-4-methyl-2-oxoglutarate aldolase: ligK.
  (1E)-4-Oxobut-1-ene-1,2,4-tricarboxylate <=> (1E,3E)-4-Hydroxybuta-1,3-diene-1,2,4-tricarboxylate (R07839, EC 5.3.2.8). Catalysed by 4-oxalomesaconate tautomerase: FCL38_23505.
  Benzoate => (1R,6S)-1,6-Dihydroxycyclohexa-2,4-diene-1-carboxylate. Benzoate + NADH + H+ + Oxygen <=> (1R,6S)-1,6-Dihydroxycyclohexa-2,4-diene-1-carboxylate + NAD+ (R05621, EC 1.14.12.10). Catalysed by benzoate/toluate 1,2-dioxygenase subunit alpha: benA (FCL38_01205); benzoate/toluate 1,2-dioxygenase subunit beta: benB (FCL38_01210); benzoate/toluate 1,2-dioxygenase reductase component: FCL38_01215.
  (1R,6S)-1,6-Dihydroxycyclohexa-2,4-diene-1-carboxylate => Catechol. (1R,6S)-1,6-Dihydroxycyclohexa-2,4-diene-1-carboxylate + NAD+ <=> Catechol + NADH + CO2 + H+ (R00813, EC 1.3.1.25). Catalysed by dihydroxycyclohexadiene carboxylate dehydrogenase: FCL38_01220.
  Benzoate => (1R,6S)-1,6-Dihydroxycyclohexa-2,4-diene-1-carboxylate. Benzoate + NADPH + H+ + Oxygen <=> (1R,6S)-1,6-Dihydroxycyclohexa-2,4-diene-1-carboxylate + NADP+ (R05622, EC 1.14.12.10). Catalysed by benzoate/toluate 1,2-dioxygenase subunit alpha: benA; benzoate/toluate 1,2-dioxygenase subunit beta: benB; benzoate/toluate 1,2-dioxygenase reductase component: FCL38_01215.

## Other genes on the map
  FCL38_02340: 3-oxoacid CoA-transferase subunit
  FCL38_02345: CoA transferase subunit

## Modules complete in this genome
  Benzoate degradation, benzoate => catechol / methylbenzoate => methylcatechol (M00551)
  Catechol ortho-cleavage, catechol => 3-oxoadipate (M00568)
